A KEGG organism pathway
Organism: Sphaerodactylus townsendi (Townsend's least gecko) (Eukaryotes > Animals > Reptiles > Squamata)
Derived from the reference map by orthology, which does not show that the pathway is active here.

Reactions
  Morphine (BAN) => Morphine-3-glucuronide. Morphine + UDP-glucuronate <=> Morphine-3-glucuronide + UDP (R08262, EC 2.4.1.17). Catalysed by glucuronosyltransferase: 125434740, 125441039, 125438052.
  Morphine (BAN) => Morphine-6-glucuronide. Morphine + UDP-glucuronate <=> Morphine-6-glucuronide + UDP (R08263, EC 2.4.1.17). Catalysed by glucuronosyltransferase: 125434740, 125441039, 125438052.
  Codeine (USP) => Codeine-6-glucuronide. UDP-glucuronate + Codeine <=> UDP + Codeine-6-glucuronide (R08261, EC 2.4.1.17). Catalysed by glucuronosyltransferase: 125434740, 125441039, 125438052.
  Tamoxifen (INN) => Tamoxifen N-oxide. Tamoxifen + Oxygen + NADPH + H+ <=> Tamoxifen N-oxide + NADP+ + H2O (R08266, EC 1.14.13.8). Catalysed by dimethylaniline monooxygenase (N-oxide forming) / hypotaurine monooxygenase: 125432353, 125432354, 125432355, 125432357, 125433057, 125433297.
  Aldophosphamide => 4-Glutathionyl cyclophosphamide. Aldophosphamide + Glutathione <=> 4-Glutathionyl cyclophosphamide + H2O (R08280, EC 2.5.1.18). Catalysed by glutathione S-transferase: 125433926, MGST1 (125435902), 125442807, 125442835, 125442909, MGST3 (125432402), GSTO1 (125438207), 125432946, 125433008, 125433026, 125433029, 125433041, 125433076, 125433090, MGST2 (125439572); glutathione S-transferase kappa 1: 125425160, GSTK1 (125425191); glutathione S-transferase P: GSTP1 (125425851).
  Aldophosphamide => Alcophosphamide. Aldophosphamide + NADH + H+ <=> Alcophosphamide + NAD+ (R08281, EC 1.1.1.1). Catalysed by S-(hydroxymethyl)glutathione dehydrogenase / alcohol dehydrogenase: 125440355; alcohol dehydrogenase 1/7: 125439868, 125439870, 125439871, 125439881, 125440306.
  Aldophosphamide => Carboxyphosphamide. Aldophosphamide + NAD+ + H2O <=> Carboxyphosphamide + NADH + H+ (R08282, EC 1.2.1.5). Catalysed by aldehyde dehydrogenase (NAD(P)+): 125426715, 125426805, ALDH3B1 (125427262).
  Aldophosphamide => Carboxyphosphamide. Aldophosphamide + NADP+ + H2O <=> Carboxyphosphamide + NADPH + H+ (R08283, EC 1.2.1.5). Catalysed by aldehyde dehydrogenase (NAD(P)+): 125426715, 125426805, ALDH3B1.
  2-Phenyl-1,3-propanediol monocarbamate => 3-Carbamoyl-2-phenylpropionaldehyde. 2-Phenyl-1,3-propanediol monocarbamate + NAD+ <=> 3-Carbamoyl-2-phenylpropionaldehyde + NADH + H+ (R08306, EC 1.1.1.1). Catalysed by S-(hydroxymethyl)glutathione dehydrogenase / alcohol dehydrogenase: 125440355; alcohol dehydrogenase 1/7: 125439868, 125439870, 125439871, 125439881, 125440306.
  3-Carbamoyl-2-phenylpropionaldehyde => 3-Carbamoyl-2-phenylpropionic acid. 3-Carbamoyl-2-phenylpropionaldehyde + NAD+ + H2O <=> 3-Carbamoyl-2-phenylpropionic acid + NADH + H+ (R08307, EC 1.2.1.5). Catalysed by aldehyde dehydrogenase (NAD(P)+): 125426715, 125426805, ALDH3B1.
  4-Hydroxy-5-phenyltetrahydro-1,3-oxazin-2-one => 5-Phenyl-1,3-oxazinane-2,4-dione. 4-Hydroxy-5-phenyltetrahydro-1,3-oxazin-2-one + NAD+ <=> 5-Phenyl-1,3-oxazinane-2,4-dione + NADH + H+ (R08310, EC 1.1.1.1). Catalysed by S-(hydroxymethyl)glutathione dehydrogenase / alcohol dehydrogenase: 125440355; alcohol dehydrogenase 1/7: 125439868, 125439870, 125439871, 125439881, 125440306.
  Didemethylcitalopram => Citalopram aldehyde. Didemethylcitalopram + H2O + Oxygen <=> Citalopram aldehyde + Ammonia + Hydrogen peroxide (R08348, EC 1.4.3.4). Catalysed by monoamine oxidase: 125430858, 125431848.
  Citalopram aldehyde => Citalopram propionic acid. Citalopram aldehyde + H2O + Oxygen <=> Citalopram propionic acid + Hydrogen peroxide (R08349, EC 1.2.3.1). Catalysed by aldehyde oxidase: 125426207, 125427118, 125427247.
  Demethylcitalopram => Citalopram aldehyde. Demethylcitalopram + Oxygen + H2O <=> Citalopram aldehyde + Methylamine + Hydrogen peroxide (R08347, EC 1.4.3.4). Catalysed by monoamine oxidase: 125430858, 125431848.
  Citalopram (USP/INN) => Citalopram aldehyde. Citalopram + Oxygen + H2O <=> Citalopram aldehyde + Dimethylamine + Hydrogen peroxide (R08346, EC 1.4.3.4). Catalysed by monoamine oxidase: 125430858, 125431848.

Compounds on the reference map, across all species
Acrolein; Morphine; Hydroxytamoxifen; Codeine; Chloroacetaldehyde; Carbamazepine; Ifosfamide; Lidocaine; Tamoxifen; Methadone; Valproic acid; Oxcarbazepine; 10-Hydroxycarbazepine; Dihydroxycarbazepine; Carbamazepine-10,11-epoxide; Felbamate; Citalopram; 4-Hydroxycyclophosphamide; 4-Ketocyclophosphamide; Aldophosphamide; Carboxyphosphamide; Phosphoramide mustard; Cyclophosphamide; Levomethadyl acetate; 2,6-Dimethylaniline; 4-Glutathionyl cyclophosphamide; Normorphine; alpha-Hydroxytamoxifen; Tamoxifen N-oxide; N-Desmethyltamoxifen; Endoxifen; N,N-Didesmethyltamoxifen; alpha-Hydroxy-N-desmethyltamoxifen; Dechloroethylcyclophosphamide; Alcophosphamide; Nornitrogen mustard; 4-Hydroxyifosfamide; 4-Ketoifosfamide; 2-Dechloroethylifosfamide; Aldoifosfamide; Carboxyifosfamide; Alcoifosfamide; Isophosphoramide mustard; 3-Hydroxylidocaine; Monoethylglycinexylidide; Glycinexylidide; 4-Hydroxy-2,6-dimethylaniline; 2-Amino-3-methylbenzoate; 3-Hydroxymonoethylglycinexylidide; Norcodeine; Codeine-6-glucuronide; Morphine-6-glucuronide; 2-Hydroxyfelbamate; p-Hydroxyfelbamate; 2-Phenyl-1,3-propanediol monocarbamate; 3-Carbamoyl-2-phenylpropionaldehyde; 3-Carbamoyl-2-phenylpropionic acid; Atropaldehyde; 4-Hydroxy-5-phenyltetrahydro-1,3-oxazin-2-one; 5-Phenyl-1,3-oxazinane-2,4-dione; 2-Hydroxycarbamazepine; 3-Hydroxycarbamazepine; 2,3-Dihydroxycarbamazepine; 2-Hydroxyiminostilbene; 2H-Dibenz[b,f]azepin-2-one; Carbamazepine-o-quinone; Citalopram N-oxide; Demethylcitalopram; Didemethylcitalopram; Citalopram propionic acid; Citalopram aldehyde; Morphine-3-glucuronide; 2-n-Propyl-4-pentenoic acid; 4-Hydroxyvalproic acid; 5-Hydroxyvalproic acid; 3-Hydroxyvalproic acid; 3-Oxovalproic acid; 2-n-Propyl-2-pentenoic acid; 2-n-Propyl-3-pentenoic acid; 2-n-Propyl-4-oxopentanoic acid; 2-Propyl-2,4-pentadienoic acid; 2-Propylsuccinic acid; 2-Propylglutaric acid; 2-Ethylidene-1,5-dimethyl-3,3-diphenylpyrrolidine; 2-Ethyl-5-methyl-3,3-diphenyl-1-pyrroline; L-alpha-Acetyl-N-normethadol; L-alpha-Acetyl-N,N-dinormethadol

This pathway is Drug metabolism - cytochrome P450 - Sphaerodactylus townsendi (Townsend's least gecko).
KEGG pathway stow00982
Class: Metabolism > Xenobiotics biodegradation and metabolism
